One subsystem of AGORA2 Actinomyces oris T14V, a genome-scale metabolic model of Actinomyces oris T14V, version 2.01: 3 reactions and 5 genes.

1. Arogenate dehydrogenase (NAD+), EC 1.3.1.43
   L-Arogenate + Nicotinamide adenine dinucleotide <=> Carbon dioxide + Nicotinamide adenine dinucleotide - reduced + L-tyrosine  (cytosol)
   Genes: Actinomyces_oris_T14V__.RAST.CDS.2388

2. Arogenate dehydrogenase (NADP+), EC 1.3.1.78
   L-Arogenate + Nicotinamide adenine dinucleotide phosphate <=> Carbon dioxide + Nicotinamide adenine dinucleotide phosphate - reduced + L-tyrosine  (cytosol)
   Genes: Actinomyces_oris_T14V__.RAST.CDS.2388

3. Tyrosine Transaminase, EC 2.6.1.1, 2.6.1.5, 2.6.1.57, 2.6.1.9
   2-Oxoglutarate + L-tyrosine <=> 3-(4-hydroxyphenyl)pyruvate + L-glutamate  (cytosol)
   Genes: (Actinomyces_oris_T14V__.RAST.CDS.2200 or Actinomyces_oris_T14V__.RAST.CDS.478) or (Actinomyces_oris_T14V__.RAST.CDS.2088 and Actinomyces_oris_T14V__.RAST.CDS.937)

Genes: Actinomyces_oris_T14V__.RAST.CDS.2388, Actinomyces_oris_T14V__.RAST.CDS.2200, Actinomyces_oris_T14V__.RAST.CDS.478, Actinomyces_oris_T14V__.RAST.CDS.2088, Actinomyces_oris_T14V__.RAST.CDS.937

Subsystem: Tyrosine metabolism